Pathway: Fluorobenzoate degradation - Cupriavidus sp. USMAHM13
KEGG pathway ccup00364
Organism: Cupriavidus sp. USMAHM13 (Prokaryotes > Bacteria > Betaproteobacteria > Cupriavidus)
Projected from a reference pathway through KEGG orthologs, so not all of it need apply to this organism.
Class: Metabolism > Xenobiotics biodegradation and metabolism

## Reactions
* 2-Bromomaleylacetate => 2-Maleylacetate. 2-Bromomaleylacetate + NADH + H+ <=> 2-Maleylacetate + NAD+ + Bromide (R07781, EC 1.3.1.32). Catalysed by maleylacetate reductase: BKK81_27530.
* Bromoxynil => 3,5-Dibromo-4-hydroxybenzamide. Bromoxynil + H2O <=> 3,5-Dibromo-4-hydroxybenzamide (R07780, EC 4.2.1.84). Catalysed by nitrile hydratase subunit alpha: BKK81_18935; nitrile hydratase subunit beta: BKK81_18940.
* 2-Fluorobenzoate => 2-Fluorocyclohexadiene-cis,cis-1,2-diol-1-carboxylate. 2-Fluorobenzoate + NADH + H+ + Oxygen <=> 2-Fluorocyclohexadiene-cis,cis-1,2-diol-1-carboxylate + NAD+ (R08100, EC 1.14.12.10). Catalysed by benzoate/toluate 1,2-dioxygenase subunit alpha: BKK81_23205; benzoate/toluate 1,2-dioxygenase subunit beta: BKK81_23210; benzoate/toluate 1,2-dioxygenase reductase component: BKK81_23215.
* 2-Fluorobenzoate => 6-Fluorocyclohexadiene-cis,cis-1,2-diol-1-carboxylate. 2-Fluorobenzoate + NADH + H+ + Oxygen <=> 6-Fluorocyclohexadiene-cis,cis-1,2-diol-1-carboxylate + NAD+ (R08101, EC 1.14.12.10). Catalysed by benzoate/toluate 1,2-dioxygenase subunit alpha: BKK81_23205; benzoate/toluate 1,2-dioxygenase subunit beta: BKK81_23210; benzoate/toluate 1,2-dioxygenase reductase component: BKK81_23215.
* 3-Fluorocatechol => 2-Fluoro-cis,cis-muconate. 3-Fluorocatechol + Oxygen <=> 2-Fluoro-cis,cis-muconate (R08114, EC 1.13.11.1). Catalysed by catechol 1,2-dioxygenase: BKK81_23200, BKK81_02115.
* 5-Fluoromuconolactone => 2-Maleylacetate. 5-Fluoromuconolactone + H2O <=> 2-Maleylacetate + Hydrofluoric acid (R08120, EC 3.1.1.45). Catalysed by carboxymethylenebutenolidase: BKK81_00485, BKK81_20975, BKK81_15375, BKK81_05250.
* 4-Fluorocatechol => 3-Fluoro-cis,cis-muconate. 4-Fluorocatechol + Oxygen <=> 3-Fluoro-cis,cis-muconate (R08115, EC 1.13.11.1). Catalysed by catechol 1,2-dioxygenase: BKK81_23200, BKK81_02115.
* 3-Fluoro-cis,cis-muconate <=> 4-Fluoromuconolactone (R08116, EC 5.5.1.1). Catalysed by muconate cycloisomerase: BKK81_28965, BKK81_23195.
* 4-Fluoromuconolactone => 2-Maleylacetate. 4-Fluoromuconolactone + H2O <=> 2-Maleylacetate + Hydrofluoric acid (R08121, EC 3.1.1.45). Catalysed by carboxymethylenebutenolidase: BKK81_00485, BKK81_20975, BKK81_15375, BKK81_05250.
* 3-Fluorobenzoate => 3-Fluorocyclohexadiene-cis,cis-1,2-diol-1-carboxylate. 3-Fluorobenzoate + NADH + Oxygen + H+ <=> 3-Fluorocyclohexadiene-cis,cis-1,2-diol-1-carboxylate + NAD+ (R08108, EC 1.14.12.10). Catalysed by benzoate/toluate 1,2-dioxygenase subunit alpha: BKK81_23205; benzoate/toluate 1,2-dioxygenase subunit beta: BKK81_23210; benzoate/toluate 1,2-dioxygenase reductase component: BKK81_23215.
* 3-Fluorocyclohexadiene-cis,cis-1,2-diol-1-carboxylate => 3-Fluorocatechol. 3-Fluorocyclohexadiene-cis,cis-1,2-diol-1-carboxylate + NAD+ <=> 3-Fluorocatechol + NADH + CO2 + H+ (R08111, EC 1.3.1.25). Catalysed by dihydroxycyclohexadiene carboxylate dehydrogenase: benD (BKK81_23220).
* 3-Fluorobenzoate => 5-Fluorocyclohexadiene-cis,cis-1,2-diol-1-carboxylate. 3-Fluorobenzoate + NADH + H+ + Oxygen <=> 5-Fluorocyclohexadiene-cis,cis-1,2-diol-1-carboxylate + NAD+ (R08109, EC 1.14.12.10). Catalysed by benzoate/toluate 1,2-dioxygenase subunit alpha: BKK81_23205; benzoate/toluate 1,2-dioxygenase subunit beta: BKK81_23210; benzoate/toluate 1,2-dioxygenase reductase component: BKK81_23215.
* 5-Fluorocyclohexadiene-cis,cis-1,2-diol-1-carboxylate => 4-Fluorocatechol. 5-Fluorocyclohexadiene-cis,cis-1,2-diol-1-carboxylate + NAD+ <=> 4-Fluorocatechol + NADH + CO2 + H+ (R08112, EC 1.3.1.25). Catalysed by dihydroxycyclohexadiene carboxylate dehydrogenase: benD.
* 4-Fluorobenzoate => 4-Fluorocyclohexadiene-cis,cis-1,2-diol-1-carboxylate. 4-Fluorobenzoate + NADH + H+ + Oxygen <=> 4-Fluorocyclohexadiene-cis,cis-1,2-diol-1-carboxylate + NAD+ (R08110, EC 1.14.12.10). Catalysed by benzoate/toluate 1,2-dioxygenase subunit alpha: BKK81_23205; benzoate/toluate 1,2-dioxygenase subunit beta: BKK81_23210; benzoate/toluate 1,2-dioxygenase reductase component: BKK81_23215.
* 4-Fluorocyclohexadiene-cis,cis-1,2-diol-1-carboxylate => 4-Fluorocatechol. 4-Fluorocyclohexadiene-cis,cis-1,2-diol-1-carboxylate + NAD+ <=> 4-Fluorocatechol + NADH + CO2 + H+ (R08113, EC 1.3.1.25). Catalysed by dihydroxycyclohexadiene carboxylate dehydrogenase: benD.
